EMBL GEMs Legionella spiritensis Mt St Helens 9: Membrane bioenergetics
Organism: Legionella spiritensis Mt St Helens 9
3 reactions and 1 gene.
The model file names no subsystems; reactions are grouped by the subsystem or pathway that their identifiers have in BiGG, VMH, KEGG or MetaCyc, so a group may be only a fragment of its pathway.

reaction | equation | compartment | EC | gene rule | PMID
FMN reductase  NADPH dependent | FMN + H+ + Nicotinamide adenine dinucleotide phosphate - reduced -> Nicotinamide adenine dinucleotide phosphate + Flavin mononucleotide reduced | cytosol | - | - | -
Menaquinol oxidase  71 protons | 2 H+ [cytosol] + 0.5 O2 [cytosol] + Menaquinol 7 [cytosol] -> H2O [cytosol] + 2 H+ [extracellular space] + Menaquinone 7 [cytosol] | several | - | - | -
NADH dehydrogenase  Menaquinone 7  no proton | H+ + Nicotinamide adenine dinucleotide - reduced + Menaquinone 7 -> Nicotinamide adenine dinucleotide + Menaquinol 7 | cytosol | - | WP_058484255.1 | -